A KEGG organism pathway
Organism: Shewanella woodyi (Prokaryotes > Bacteria > other Gammaproteobacteria > Shewanella)
Derived from the reference map by orthology, which does not show that the pathway is active here.

[Reaction sequence 1]
Step 1: L-Leucine <=> 4-Methyl-2-oxopentanoate. L-Leucine + 2-Oxoglutarate <=> 4-Methyl-2-oxopentanoate + L-Glutamate (R01090, EC 2.6.1.42). Catalysed by branched-chain amino acid aminotransferase: Swoo_0406, Swoo_0444.
Step 2: 4-Methyl-2-oxopentanoate + Enzyme N6-(lipoyl)lysine => [Dihydrolipoyllysine-residue (2-methylpropanoyl)transferase] S-(3-methylbutanoyl)dihydrolipoyllysine. 4-Methyl-2-oxopentanoate + Thiamin diphosphate <=> 3-Methyl-1-hydroxybutyl-ThPP + CO2 (R07601, EC 1.2.4.4). Catalysed by 2-oxoisovalerate dehydrogenase E1 component subunit alpha: Swoo_2278; 2-oxoisovalerate dehydrogenase E1 component subunit beta: Swoo_2279; 2-oxoisovalerate dehydrogenase E1 component: Swoo_1035. Then: 3-Methyl-1-hydroxybutyl-ThPP + Enzyme N6-(lipoyl)lysine <=> [Dihydrolipoyllysine-residue (2-methylpropanoyl)transferase] S-(3-methylbutanoyl)dihydrolipoyllysine + Thiamin diphosphate (R07602, EC 1.2.4.4). Catalysed by 2-oxoisovalerate dehydrogenase E1 component subunit alpha: Swoo_2278; 2-oxoisovalerate dehydrogenase E1 component subunit beta: Swoo_2279; 2-oxoisovalerate dehydrogenase E1 component: Swoo_1035.
Step 3: [Dihydrolipoyllysine-residue (2-methylpropanoyl)transferase] S-(3-methylbutanoyl)dihydrolipoyllysine => 3-Methylbutanoyl-CoA + Enzyme N6-(dihydrolipoyl)lysine. 3-Methylbutanoyl-CoA + Enzyme N6-(dihydrolipoyl)lysine <=> CoA + [Dihydrolipoyllysine-residue (2-methylpropanoyl)transferase] S-(3-methylbutanoyl)dihydrolipoyllysine (R04097, EC 2.3.1.168). Catalysed by 2-oxoisovalerate dehydrogenase E2 component (dihydrolipoyl transacylase): Swoo_2280.
Step 4: Enzyme N6-(dihydrolipoyl)lysine => Enzyme N6-(lipoyl)lysine. Enzyme N6-(dihydrolipoyl)lysine + NAD+ <=> Enzyme N6-(lipoyl)lysine + NADH + H+ (R07618, EC 1.8.1.4). Catalysed by dihydrolipoyl dehydrogenase: Swoo_0321.
Step 5: From the product of step 3: 3-Methylbutanoyl-CoA => 3-Methylcrotonyl-CoA. 3-Methylbutanoyl-CoA + FAD <=> 3-Methylcrotonyl-CoA + FADH2 (R04095, EC 1.3.8.4). Catalysed by isovaleryl-CoA dehydrogenase: Swoo_3223.
Step 6: 3-Methylcrotonyl-CoA => 3-Methylglutaconyl-CoA. ATP + 3-Methylcrotonyl-CoA + HCO3- <=> ADP + Orthophosphate + 3-Methylglutaconyl-CoA (R04138, EC 6.4.1.4). Catalysed by 3-methylcrotonyl-CoA carboxylase alpha subunit: Swoo_3226; 3-methylcrotonyl-CoA carboxylase beta subunit: Swoo_3224.
Step 7: 3-Methylglutaconyl-CoA <=> (S)-3-Hydroxy-3-methylglutaryl-CoA. (S)-3-Hydroxy-3-methylglutaryl-CoA <=> 3-Methylglutaconyl-CoA + H2O (R02085, EC 4.2.1.18). Catalysed by methylglutaconyl-CoA hydratase: Swoo_3225.
Step 8: (S)-3-Hydroxy-3-methylglutaryl-CoA => Acetoacetate. (S)-3-Hydroxy-3-methylglutaryl-CoA <=> Acetyl-CoA + Acetoacetate (R01360, EC 4.1.3.4). Catalysed by hydroxymethylglutaryl-CoA lyase: Swoo_3227.

[Further reactions]
* L-Leucine <=> 4-Methyl-2-oxopentanoate. L-Leucine + H2O + NAD+ <=> 4-Methyl-2-oxopentanoate + Ammonia + NADH + H+ (R01088, EC 1.4.1.9). Catalysed by leucine dehydrogenase: Swoo_2710.
* 3-Methyl-2-oxobutanoic acid + Thiamin diphosphate => 2-Methyl-1-hydroxypropyl-ThPP. 3-Methyl-2-oxobutanoic acid + Thiamin diphosphate <=> 2-Methyl-1-hydroxypropyl-ThPP + CO2 (R07599, EC 1.2.4.4). Catalysed by 2-oxoisovalerate dehydrogenase E1 component subunit alpha: Swoo_2278; 2-oxoisovalerate dehydrogenase E1 component subunit beta: Swoo_2279; 2-oxoisovalerate dehydrogenase E1 component: Swoo_1035.
* 2-Methyl-1-hydroxypropyl-ThPP + Enzyme N6-(lipoyl)lysine <=> [Dihydrolipoyllysine-residue (2-methylpropanoyl)transferase] S-(2-methylpropanoyl)dihydrolipoyllysine + Thiamin diphosphate (R07600, EC 1.2.4.4). Catalysed by 2-oxoisovalerate dehydrogenase E1 component subunit alpha: Swoo_2278; 2-oxoisovalerate dehydrogenase E1 component subunit beta: Swoo_2279; 2-oxoisovalerate dehydrogenase E1 component: Swoo_1035.
* (S)-3-Methyl-2-oxopentanoic acid + Thiamin diphosphate => 2-Methyl-1-hydroxybutyl-ThPP. (S)-3-Methyl-2-oxopentanoic acid + Thiamin diphosphate <=> 2-Methyl-1-hydroxybutyl-ThPP + CO2 (R07603, EC 1.2.4.4). Catalysed by 2-oxoisovalerate dehydrogenase E1 component subunit alpha: Swoo_2278; 2-oxoisovalerate dehydrogenase E1 component subunit beta: Swoo_2279; 2-oxoisovalerate dehydrogenase E1 component: Swoo_1035.
* Enzyme N6-(lipoyl)lysine + 2-Methyl-1-hydroxybutyl-ThPP => [Dihydrolipoyllysine-residue (2-methylpropanoyl)transferase] S-(2-methylbutanoyl)dihydrolipoyllysine + Thiamin diphosphate. 2-Methyl-1-hydroxybutyl-ThPP + Enzyme N6-(lipoyl)lysine <=> [Dihydrolipoyllysine-residue (2-methylpropanoyl)transferase] S-(2-methylbutanoyl)dihydrolipoyllysine + Thiamin diphosphate (R07604, EC 1.2.4.4). Catalysed by 2-oxoisovalerate dehydrogenase E1 component subunit alpha: Swoo_2278; 2-oxoisovalerate dehydrogenase E1 component subunit beta: Swoo_2279; 2-oxoisovalerate dehydrogenase E1 component: Swoo_1035.
* [Dihydrolipoyllysine-residue (2-methylpropanoyl)transferase] S-(2-methylbutanoyl)dihydrolipoyllysine => (S)-2-Methylbutanoyl-CoA + Enzyme N6-(dihydrolipoyl)lysine. (S)-2-Methylbutanoyl-CoA + Enzyme N6-(dihydrolipoyl)lysine <=> CoA + [Dihydrolipoyllysine-residue (2-methylpropanoyl)transferase] S-(2-methylbutanoyl)dihydrolipoyllysine (R03174, EC 2.3.1.168). Catalysed by 2-oxoisovalerate dehydrogenase E2 component (dihydrolipoyl transacylase): Swoo_2280.
* 2-Methylbut-2-enoyl-CoA => (2S,3S)-3-Hydroxy-2-methylbutanoyl-CoA. (2S,3S)-3-Hydroxy-2-methylbutanoyl-CoA <=> 2-Methylbut-2-enoyl-CoA + H2O (R04204, EC 4.2.1.17). Catalysed by 3-hydroxyacyl-CoA dehydrogenase / enoyl-CoA hydratase / 3-hydroxybutyryl-CoA epimerase: Swoo_3026; 3-hydroxyacyl-CoA dehydrogenase / enoyl-CoA hydratase / 3-hydroxybutyryl-CoA epimerase / enoyl-CoA isomerase: Swoo_0021.
* (2S,3S)-3-Hydroxy-2-methylbutanoyl-CoA <=> 2-Methylacetoacetyl-CoA. (2S,3S)-3-Hydroxy-2-methylbutanoyl-CoA + NAD+ <=> 2-Methylacetoacetyl-CoA + NADH + H+ (R04203, EC 1.1.1.35). Catalysed by 3-hydroxyacyl-CoA dehydrogenase / enoyl-CoA hydratase / 3-hydroxybutyryl-CoA epimerase: Swoo_3026; 3-hydroxyacyl-CoA dehydrogenase / enoyl-CoA hydratase / 3-hydroxybutyryl-CoA epimerase / enoyl-CoA isomerase: Swoo_0021.
* 2-Methylacetoacetyl-CoA => Propanoyl-CoA + Acetyl-CoA. Propanoyl-CoA + Acetyl-CoA <=> CoA + 2-Methylacetoacetyl-CoA (R00927, EC 2.3.1.16). Catalysed by acetyl-CoA acyltransferase: Swoo_3027, Swoo_0020.
* Acetyl-CoA <=> Acetoacetyl-CoA. 2 Acetyl-CoA <=> CoA + Acetoacetyl-CoA (R00238, EC 2.3.1.16, 2.3.1.9). Catalysed by acetyl-CoA C-acetyltransferase: Swoo_3202; acetyl-CoA acyltransferase: Swoo_3027, Swoo_0020.
* [Dihydrolipoyllysine-residue (2-methylpropanoyl)transferase] S-(2-methylpropanoyl)dihydrolipoyllysine => 2-Methylpropanoyl-CoA + Enzyme N6-(dihydrolipoyl)lysine. 2-Methylpropanoyl-CoA + Enzyme N6-(dihydrolipoyl)lysine <=> CoA + [Dihydrolipoyllysine-residue (2-methylpropanoyl)transferase] S-(2-methylpropanoyl)dihydrolipoyllysine (R02662, EC 2.3.1.168). Catalysed by 2-oxoisovalerate dehydrogenase E2 component (dihydrolipoyl transacylase): Swoo_2280.
* 2-Methylprop-2-enoyl-CoA => (S)-3-Hydroxyisobutyryl-CoA. 2-Methylprop-2-enoyl-CoA + H2O <=> (S)-3-Hydroxyisobutyryl-CoA (R04224, EC 4.2.1.17). Catalysed by 3-hydroxyacyl-CoA dehydrogenase / enoyl-CoA hydratase / 3-hydroxybutyryl-CoA epimerase: Swoo_3026; 3-hydroxyacyl-CoA dehydrogenase / enoyl-CoA hydratase / 3-hydroxybutyryl-CoA epimerase / enoyl-CoA isomerase: Swoo_0021.
* (S)-3-Hydroxyisobutyrate <=> (S)-Methylmalonate semialdehyde. (S)-3-Hydroxyisobutyrate + NAD+ <=> (S)-Methylmalonate semialdehyde + NADH + H+ (R05066, EC 1.1.1.31). Catalysed by 3-hydroxyisobutyrate dehydrogenase: Swoo_3197.
* 3-Methylcrotonyl-CoA <=> 3-Hydroxyisovaleryl-CoA. 3-Hydroxyisovaleryl-CoA <=> 3-Methylcrotonyl-CoA + H2O (R04137, EC 4.2.1.17). Catalysed by 3-hydroxyacyl-CoA dehydrogenase / enoyl-CoA hydratase / 3-hydroxybutyryl-CoA epimerase: Swoo_3026; 3-hydroxyacyl-CoA dehydrogenase / enoyl-CoA hydratase / 3-hydroxybutyryl-CoA epimerase / enoyl-CoA isomerase: Swoo_0021.
* Acetoacetate <=> Acetoacetyl-CoA. Succinyl-CoA + Acetoacetate <=> Succinate + Acetoacetyl-CoA (R00410, EC 2.8.3.5). Catalysed by 3-oxoacid CoA-transferase subunit A: Swoo_3228; 3-oxoacid CoA-transferase subunit B: Swoo_3229.
* L-Valine <=> 3-Methyl-2-oxobutanoic acid. L-Valine + 2-Oxoglutarate <=> 3-Methyl-2-oxobutanoic acid + L-Glutamate (R01214, EC 2.6.1.42). Catalysed by branched-chain amino acid aminotransferase: Swoo_0406, Swoo_0444.
* L-Valine <=> 3-Methyl-2-oxobutanoic acid. L-Valine + H2O + NAD+ <=> 3-Methyl-2-oxobutanoic acid + Ammonia + NADH + H+ (R01434, EC 1.4.1.9). Catalysed by leucine dehydrogenase: Swoo_2710.
* 2-Methyl-3-oxopropanoate => Propanoyl-CoA. 2-Methyl-3-oxopropanoate + CoA + NAD+ <=> Propanoyl-CoA + CO2 + NADH + H+ (R00922, EC 1.2.1.27). Catalysed by malonate-semialdehyde dehydrogenase (acetylating) / methylmalonate-semialdehyde dehydrogenase: Swoo_1113, Swoo_3201.
* L-Isoleucine <=> (S)-3-Methyl-2-oxopentanoic acid. L-Isoleucine + 2-Oxoglutarate <=> (S)-3-Methyl-2-oxopentanoic acid + L-Glutamate (R02199, EC 2.6.1.42). Catalysed by branched-chain amino acid aminotransferase: Swoo_0406, Swoo_0444.
* L-3-Aminoisobutanoate <=> (S)-Methylmalonate semialdehyde. L-Alanine + (S)-Methylmalonate semialdehyde <=> Pyruvate + L-3-Aminoisobutanoate (R04187, EC 2.6.1.18). Catalysed by beta-alanine--pyruvate transaminase: Swoo_1114.
* L-3-Aminoisobutanoate <=> (S)-Methylmalonate semialdehyde. L-3-Aminoisobutanoate + 2-Oxoglutarate <=> (S)-Methylmalonate semialdehyde + L-Glutamate (R04188, EC 2.6.1.22). Catalysed by 4-aminobutyrate aminotransferase / (S)-3-amino-2-methylpropionate transaminase / 5-aminovalerate transaminase: Swoo_3862.

[Compounds on the reference map, across all species]
Acetyl-CoA; Thiamin diphosphate; Succinyl-CoA; Propanoyl-CoA; L-Leucine; 3-Methyl-2-oxobutanoic acid; Acetoacetate; L-Valine; 4-Methyl-2-oxopentanoate; Acetoacetyl-CoA; 2-Methyl-3-oxopropanoate; (S)-3-Hydroxy-3-methylglutaryl-CoA; L-Isoleucine; 2-Methylpropanoyl-CoA; (S)-3-Methyl-2-oxopentanoic acid; (S)-Methylmalonyl-CoA; (R)-3-Amino-2-methylpropanoate; (R)-Methylmalonyl-CoA; Methylmalonate; 3-Methylbutanoyl-CoA; 3-Methylcrotonyl-CoA; 3-Methylglutaconyl-CoA; L-3-Aminoisobutanoate; 2-Methylacetoacetyl-CoA; 2-Methylbut-2-enoyl-CoA; 2-Methylprop-2-enoyl-CoA; (2S,3S)-3-Hydroxy-2-methylbutanoyl-CoA; Branched chain fatty acid; 3-Hydroxyisovaleryl-CoA; (S)-3-Hydroxyisobutyryl-CoA; (S)-3-Hydroxyisobutyrate; (S)-Methylmalonate semialdehyde; Enzyme N6-(lipoyl)lysine; Enzyme N6-(dihydrolipoyl)lysine; 3-Methyl-1-hydroxybutyl-ThPP; [Dihydrolipoyllysine-residue (2-methylpropanoyl)transferase] S-(3-methylbutanoyl)dihydrolipoyllysine; 2-Methyl-1-hydroxypropyl-ThPP; [Dihydrolipoyllysine-residue (2-methylpropanoyl)transferase] S-(2-methylpropanoyl)dihydrolipoyllysine; 2-Methyl-1-hydroxybutyl-ThPP; [Dihydrolipoyllysine-residue (2-methylpropanoyl)transferase] S-(2-methylbutanoyl)dihydrolipoyllysine; (S)-2-Methylbutanoyl-CoA; 3-Hydroxyisovalerate

The pathway described above: Valine, leucine and isoleucine degradation - Shewanella woodyi
KEGG pathway swd00280
Class: Metabolism > Amino acid metabolism

[Modules complete in this genome]
* Leucine degradation, leucine => acetoacetate + acetyl-CoA (M00036)

[Related pathways]
* Citrate cycle (TCA cycle); Pyrimidine metabolism; Valine, leucine and isoleucine biosynthesis; Propanoate metabolism; Terpenoid backbone biosynthesis
